MapMan bin: DNA damage response > nonhomologous end-joining (NHEJ) repair > Ku70-Ku80 helicase complex > component KU70
Species: Miscanthus sinensis
Database: MapMan bin assignment (PLAZA 5.0)
Identifier: 14.4.1.1
Parent bin: DNA damage response > nonhomologous end-joining (NHEJ) repair > Ku70-Ku80 helicase complex

Genes assigned to this bin (2):
- Misin04G006500
- Misin04G059600
